Organism: Tenacibaculum adriaticum. Proteins placed by automatic annotation (unreviewed entries).

Member: beta-ketoacyl-[acyl-carrier-protein] synthase III (EC 2.3.1.180). Genes: fabH (C7447_10564, A0A5S5DMG9), fabH (C7447_101650, A0A5S5DW16)
  malonyl-[ACP] + acetyl-CoA + H(+) = 3-oxobutanoyl-[ACP] + CO2 + CoA [RHEA:12080]
Member: 3-oxoacyl-[acyl-carrier-protein] reductase (EC 1.1.1.100). Genes: C7447_102173 (A0A5S5DSJ7)
  a (3R)-hydroxyacyl-[ACP] + NADP(+) = a 3-oxoacyl-[ACP] + NADPH + H(+) [RHEA:17397]
Member: beta-ketoacyl-[acyl-carrier-protein] synthase I (EC 2.3.1.41); beta-ketoacyl-[acyl-carrier-protein] synthase II (EC 2.3.1.179). Genes: C7447_10573 (A0A5S5DM95), C7447_101188 (A0A5S5DWD5)
  a fatty acyl-[ACP] + malonyl-[ACP] + H(+) = a 3-oxoacyl-[ACP] + holo-[ACP] + CO2 [RHEA:22836]
  (9Z)-hexadecenoyl-[ACP] + malonyl-[ACP] + H(+) = 3-oxo-(11Z)-octadecenoyl-[ACP] + holo-[ACP] + CO2 [RHEA:55040]
Other members. Genes: C7447_101649 (A0A5S5DVN0), acpP (C7447_101189, A0A5S5DYB3)

Pathway: fatty acid biosynthesis (lipid metabolism) in Tenacibaculum adriaticum.
